Predicted complex CLCN2-SH2D2A
Organism: Homo sapiens
Complex Portal accession: CPX-13344

Components:
- CLCN2 (Chloride channel protein 2, UniProt P51788)
- SH2D2A (SH2 domain-containing protein 2A, UniProt Q9NP31)

hu.MAP: huMAP3_03584.1
Evidence: machine learning method evidence used in automatic assertion (ECO:0008004)